MapMan bin: Protein modification > glycosylation > O-linked glycosylation
Species: Daucus carota
Database: MapMan bin assignment (PLAZA 5.0)
Identifier: 18.1.2
Parent bin: Protein modification > glycosylation
Child terms with annotated genes: Protein modification > glycosylation > O-linked glycosylation > hydroxyproline O-linked glycosylation (17); Protein modification > glycosylation > O-linked glycosylation > serine/threonine O-linked glycosylation (4)

Protein modification > glycosylation > O-linked glycosylation > hydroxyproline O-linked glycosylation (17):
DCAR_003636 DCAR_001548 DCAR_004534 DCAR_003252 DCAR_006201 DCAR_012747 DCAR_021545 DCAR_026089 DCAR_003009 DCAR_003882 DCAR_002101 DCAR_006860 DCAR_000414 DCAR_007869 DCAR_024498 DCAR_026581 DCAR_021546

Protein modification > glycosylation > O-linked glycosylation > serine/threonine O-linked glycosylation (4):
DCAR_003796, DCAR_008674, DCAR_012896, DCAR_026670
